# Protein homeostasis > protein quality control

Organism: Zea mays
Source: MapMan bin assignment (PLAZA 5.0)

Protein homeostasis > protein quality control > ER Quality Control (ERQC) machinery (28):
LOC100193961, LOC100383011, LOC100282405, LOC100191694, LOC103626279, LOC103647314, LOC100283947, LOC103635449, LOC100281415, LOC100282939, LOC100283513, Zm00001eb225170, LOC542421, LOC100282148, LOC103627708, LOC100217188, LOC100382232, LOC100285213, LOC103647347, LOC100273288, LOC103653979, LOC103630125, LOC103630059, LOC103627875, LOC100381538,
LOC103629632, LOC100284622, LOC100279899

Protein homeostasis > protein quality control > ribosome-associated chaperone activities (17):
- LOC100193616 (uncharacterized LOC100193616)
- LOC100217069 (uncharacterized LOC100217069)
- LOC100277078 (uncharacterized LOC100277078)
- LOC100281031 (nascent polypeptide-associated complex alpha subunit-like protein)
- LOC100281315 (nascent polypeptide-associated complex alpha subunit-like protein)
- LOC100282564 (nascent polypeptide-associated complex alpha subunit-like protein)
- LOC100282781 (transcription factor BTF3)
- LOC100284372 (uncharacterized LOC100284372)
- LOC100383616 (DNAJ protein JJJ1-like protein)
- LOC100422791 (uncharacterized LOC100422791)
- LOC103640894 (DNAJ protein JJJ1 homolog)
- LOC103640901 (dnaJ homolog subfamily C member 21-like)
- LOC103646599 (dnaJ homolog subfamily C member 2)
- LOC103648739 (dnaJ homolog subfamily C member 2)
- LOC105667212 (uncharacterized LOC105667212)
- Zm00001eb391460
- Zm00001eb391470

Protein homeostasis > protein quality control > mitochondrial Hsp70 chaperone system (7):
- LOC100282679 (uncharacterized LOC100282679)
- LOC100304399 (uncharacterized LOC100304399)
- LOC100191408 (uncharacterized LOC100191408)
- LOC100272696 (grpE protein-like protein)
- LOC100286241 (heat shock 70 kDa protein)
- LOC100285374 (heat shock 70 kDa protein)
- LOC100272350 (uncharacterized LOC100272350)

Protein homeostasis > protein quality control > plastidial Hsp70 chaperone system (12):
LOC103625973, LOC100280354, LOC103648642, LOC100280316, LOC103641303, LOC100191825, LOC100217168, LOC100284812, LOC100382193, LOC103650436, LOC100382361, LOC103641649

Protein homeostasis > protein quality control > cytosolic  Hsp70 chaperone system (46):
- LOC100216704 (putative dnaJ chaperone family protein)
- LOC103641254 (dnaJ homolog subfamily B member 4)
- LOC103650526 (probable mediator of RNA polymerase II transcription subunit 37c)
- LOC100279983 (Fes1A)
- LOC100191411 (chaperone DNA J2)
- LOC100283703 (uncharacterized LOC100283703)
- LOC100273657 (BCL-2 binding anthanogene-1)
- LOC100282636 (dnaJ subfamily B member 5)
- LOC103640467 (dnaJ protein homolog 2)
- LOC100282723 (dnaJ protein)
- LOC103651028 (heat shock 70 kDa protein-like)
- Zm00001eb374660
- LOC109942943 (dnaJ protein homolog 1-like)
- LOC100275241 (uncharacterized LOC100275241)
- LOC100191212 (uncharacterized LOC100191212)
- LOC100280317 (uncharacterized LOC100280317)
- LOC103635762 (probable mediator of RNA polymerase II transcription subunit 37c)
- LOC100382308 (HSP40/DnaJ peptide-binding protein)
- LOC103636214 (chaperone protein dnaJ 10)
- LOC100382437 (putative dnaJ chaperone family protein)
- LOC100281806 (Heat shock cognate 70 kDa protein 2)
- LOC100284051 (uncharacterized LOC100284051)
- LOC100281706 (Heat shock 70 kDa protein 8)
- LOC103645928 (BAG family molecular chaperone regulator 1)
- LOC100192576 (uncharacterized LOC100192576)
- LOC100274023 (uncharacterized LOC100274023)
- LOC100381679 (uncharacterized LOC100381679)
- Zm00001eb103670
- LOC100283585 (dnaJ protein)
- LOC100280475 (uncharacterized LOC100280475)
- Zm00001eb268040
- LOC103639924 (heat shock 70 kDa protein 4)
- LOC100193031 (DNAJ heat shock family protein)
- Zm00001eb256820
- LOC100272911 (uncharacterized LOC100272911)
- LOC100284440 (protein binding protein)
- Zm00001eb103150
- LOC100194306 (dnaJ protein)
- LOC100273210 (uncharacterized LOC100273210)
- LOC100276280 (uncharacterized LOC100276280)
- LOC100282737 (chaperone protein dnaJ 10)
- Zm00001eb107580
- Zm00001eb379790
- LOC100501536 (heat shock protein 1)
- LOC100384516 (uncharacterized LOC100384516)
- LOC100282967 (protein binding protein)

Protein homeostasis > protein quality control > Hsp90 chaperone system (25):
- LOC100196928 (heat shock protein HSP82)
- LOC100272368 (uncharacterized LOC100272368)
- LOC100279926 (uncharacterized LOC100279926)
- LOC100279992 (uncharacterized LOC100279992)
- LOC100282216 (prostaglandin E synthase 3)
- LOC100282592 (uncharacterized LOC100282592)
- LOC100282745 (uncharacterized LOC100282745)
- LOC100285108 (uncharacterized LOC100285108)
- LOC100286003 (uncharacterized LOC100286003)
- LOC100383793 (uncharacterized LOC100383793)
- LOC100384473 (uncharacterized LOC100384473)
- LOC100384478 (uncharacterized LOC100384478)
- LOC100856929 (co-chaperone protein SBA1)
- LOC103629136 (heat shock protein 90-6, mitochondrial)
- LOC103636097 (protein SGT1 homolog)
- LOC103647533 (heat shock protein 81-1)
- Zm00001eb025010
- Zm00001eb052800
- Zm00001eb181950
- Zm00001eb239320
- Zm00001eb331810
- Zm00001eb346330
- Zm00001eb356570
- Zm00001eb387690
- Zm00001eb402920

Protein homeostasis > protein quality control > Hsp60 chaperone system (17):
LOC100191248 LOC100193174 LOC100216904 LOC100273606 LOC100280498 LOC100281701 LOC100282681 LOC100285797 LOC100381273 LOC100383971 LOC103629384 LOC103630297 LOC103647892 LOC542185 LOC542707 LOC542736 Zm00001eb071630

Protein homeostasis > protein quality control > smallHsp holdase chaperone activities (22):
- LOC103633231 (18.8 kDa class V heat shock protein)
- LOC100275360 (21.7 kDa class VI heat shock protein)
- LOC100037778 (heat shock protein18c)
- LOC100283239 (22.0 kDa class IV heat shock protein)
- LOC100191552 (class I heat shock protein 3)
- LOC103639183 (17.0 kDa class II heat shock protein-like)
- LOC100191598 (class II heat shock protein)
- LOC100278747 (21.7 kDa class VI heat shock protein)
- LOC100286044 (16.9 kDa class I heat shock protein 1)
- Zm00001eb371530
- LOC100383105 (17.6 kDa class II heat shock protein)
- LOC542576 (heat shock protein26)
- LOC103634805 (16.9 kDa class I heat shock protein 1)
- LOC542723 (heat shock protein18f)
- LOC103634220 (17.9 kDa class I heat shock protein)
- LOC100280576 (16.9 kDa class I heat shock protein 1)
- LOC100274593 (uncharacterized LOC100274593)
- LOC542293 (18 kda heat shock protein18a)
- LOC100283766 (uncharacterized LOC100283766)
- LOC100284772 (22.0 kDa class IV heat shock protein)
- LOC100282088 (22.0 kDa class IV heat shock protein)
- LOC542602 (low molecular weight heat shock protein precursor)

Identifier: 19.1
Parent bin: Protein homeostasis
Child terms with annotated genes: Protein homeostasis > protein quality control > ER Quality Control (ERQC) machinery (28); Protein homeostasis > protein quality control > ribosome-associated chaperone activities (17); Protein homeostasis > protein quality control > mitochondrial Hsp70 chaperone system (7); Protein homeostasis > protein quality control > plastidial Hsp70 chaperone system (12); Protein homeostasis > protein quality control > cytosolic  Hsp70 chaperone system (46); Protein homeostasis > protein quality control > Hsp90 chaperone system (25); Protein homeostasis > protein quality control > Hsp60 chaperone system (17); Protein homeostasis > protein quality control > smallHsp holdase chaperone activities (22)
